A KEGG organism pathway
Organism: Phaseolus vulgaris (common bean) (Eukaryotes > Plants > Eudicots > Pea family)
Genes are placed on KEGG's reference pathway by orthology. The organism may not use every step.

[Reaction sequence 1 (genes listed for only part of it)]
1. GTP => Formamidopyrimidine nucleoside triphosphate. GTP + H2O <=> Formamidopyrimidine nucleoside triphosphate (R00428, EC 3.5.4.16). Catalysed by GTP cyclohydrolase IA: 137818829, 137824107.
2. Formamidopyrimidine nucleoside triphosphate => 2,5-Diaminopyrimidine nucleoside triphosphate. Formamidopyrimidine nucleoside triphosphate + H2O <=> 2,5-Diaminopyrimidine nucleoside triphosphate + Formate (R05046, EC 3.5.4.16). Catalysed by GTP cyclohydrolase IA: 137818829, 137824107.
3. 2,5-Diaminopyrimidine nucleoside triphosphate <=> 2,5-Diamino-6-(5'-triphosphoryl-3',4'-trihydroxy-2'-oxopentyl)-amino-4-oxopyrimidine (R05048, EC 3.5.4.16). Catalysed by GTP cyclohydrolase IA: 137818829, 137824107.
4. 2,5-Diamino-6-(5'-triphosphoryl-3',4'-trihydroxy-2'-oxopentyl)-amino-4-oxopyrimidine => 7,8-Dihydroneopterin 3'-triphosphate. 7,8-Dihydroneopterin 3'-triphosphate + H2O <=> 2,5-Diamino-6-(5'-triphosphoryl-3',4'-trihydroxy-2'-oxopentyl)-amino-4-oxopyrimidine (R04639, EC 3.5.4.16). Catalysed by GTP cyclohydrolase IA: 137818829, 137824107.
5. 7,8-Dihydroneopterin 3'-triphosphate => Dihydroneopterin phosphate. Reaction R04638. No gene is listed for this step.
6. Dihydroneopterin phosphate => 7,8-Dihydroneopterin. Reaction R04621. No gene is listed for this step.
Alternative to steps 5-6: 7,8-Dihydroneopterin 3'-triphosphate => 7,8-Dihydroneopterin. 7,8-Dihydroneopterin 3'-triphosphate + 3 H2O <=> 7,8-Dihydroneopterin + 3 Orthophosphate (R04620, EC 3.1.3.1). Catalysed by alkaline phosphatase D: 137823688.
7. 7,8-Dihydroneopterin => 6-(Hydroxymethyl)-7,8-dihydropterin. 7,8-Dihydroneopterin <=> Glycolaldehyde + 6-(Hydroxymethyl)-7,8-dihydropterin (R03504, EC 4.1.2.25). Catalysed by 7,8-dihydroneopterin aldolase/epimerase/oxygenase: 137814647, 137814718.
8. 6-(Hydroxymethyl)-7,8-dihydropterin => 6-Hydroxymethyl-7,8-dihydropterin diphosphate. ATP + 6-(Hydroxymethyl)-7,8-dihydropterin <=> AMP + 6-Hydroxymethyl-7,8-dihydropterin diphosphate (R03503, EC 2.7.6.3). Catalysed by 2-amino-4-hydroxy-6-hydroxymethyldihydropteridine diphosphokinase / dihydropteroate synthase: 137830670.
9. From the product of step 7: 6-(Hydroxymethyl)-7,8-dihydropterin => Dihydropteroate. 6-(Hydroxymethyl)-7,8-dihydropterin + 4-Aminobenzoate <=> Dihydropteroate + H2O (R03066, EC 2.5.1.15). Catalysed by 2-amino-4-hydroxy-6-hydroxymethyldihydropteridine diphosphokinase / dihydropteroate synthase: 137830670.
10. From the product of step 8: 6-Hydroxymethyl-7,8-dihydropterin diphosphate => Dihydropteroate. 6-Hydroxymethyl-7,8-dihydropterin diphosphate + 4-Aminobenzoate <=> Diphosphate + Dihydropteroate (R03067, EC 2.5.1.15). Catalysed by 2-amino-4-hydroxy-6-hydroxymethyldihydropteridine diphosphokinase / dihydropteroate synthase: 137830670.
11. Dihydropteroate => Dihydrofolate. ATP + Dihydropteroate + L-Glutamate <=> ADP + Orthophosphate + Dihydrofolate (R02237, EC 6.3.2.12, 6.3.2.17). Catalysed by folylpolyglutamate synthase: DFB (137824122), DFC (137830528); dihydrofolate synthase: GLA1 (137813420).
12. Dihydrofolate <=> Tetrahydrofolate. Tetrahydrofolate + NAD+ <=> Dihydrofolate + NADH + H+ (R00936, EC 1.5.1.3). Catalysed by dihydrofolate reductase / thymidylate synthase: 137820114, 137830007. Alternatively: Tetrahydrofolate + NADP+ <=> Dihydrofolate + NADPH + H+ (R00939, EC 1.5.1.3). Catalysed by dihydrofolate reductase / thymidylate synthase: 137820114, 137830007.

[Reaction sequence 2]
1. GTP => (8S)-3',8-Cyclo-7,8-dihydroguanosine 5'-triphosphate. GTP + S-Adenosyl-L-methionine + Reduced acceptor <=> (8S)-3',8-Cyclo-7,8-dihydroguanosine 5'-triphosphate + 5'-Deoxyadenosine + L-Methionine + Acceptor (R09394, EC 4.1.99.22). Catalysed by GTP 3',8-cyclase: CNX2 (137834920), 137834924.
2. (8S)-3',8-Cyclo-7,8-dihydroguanosine 5'-triphosphate => Precursor Z. (8S)-3',8-Cyclo-7,8-dihydroguanosine 5'-triphosphate + H2O <=> Precursor Z + Diphosphate (R11372, EC 4.6.1.17). Catalysed by cyclic pyranopterin monophosphate synthase: CNX3 (137828637).
3. Precursor Z => Molybdopterin. Precursor Z + 2 Thiocarboxy-[sulfur-carrier protein] <=> Molybdopterin + 2 Sulfur-carrier protein (R09395, EC 2.8.1.12). Catalysed by molybdopterin synthase catalytic subunit: 137831027.
4. Molybdopterin => Adenylated molybdopterin. ATP + Molybdopterin <=> Diphosphate + Adenylated molybdopterin (R09726, EC 2.7.7.75). Catalysed by gephyrin: B73 (137823738).
5. Adenylated molybdopterin => Molybdoenzyme molybdenum cofactor. Adenylated molybdopterin + Molybdate <=> Molybdoenzyme molybdenum cofactor + AMP + H2O (R09735, EC 2.10.1.1). Catalysed by gephyrin: B73.

[Further reactions]
GTP => 2,5-Diamino-6-(5-phospho-D-ribosylamino)pyrimidin-4(3H)-one. GTP + 4 H2O <=> Formate + 2,5-Diamino-6-(5-phospho-D-ribosylamino)pyrimidin-4(3H)-one + 2 Orthophosphate (R00425, EC 3.5.4.25). Catalysed by 3,4-dihydroxy 2-butanone 4-phosphate synthase / GTP cyclohydrolase II: 137809793, 137811873, RIBA3 (137817010), 137832768.
7,8-Dihydroneopterin => 7,8-Dihydroxanthopterin. 7,8-Dihydroneopterin + Oxygen <=> 7,8-Dihydroxanthopterin + Formate + Glycolaldehyde (R11037, EC 1.13.11.81). Catalysed by 7,8-dihydroneopterin aldolase/epimerase/oxygenase: 137814647, 137814718.
7,8-Dihydroneopterin <=> 7,8-Dihydromonapterin (R11073, EC 5.1.99.8). Catalysed by 7,8-dihydroneopterin aldolase/epimerase/oxygenase: 137814647, 137814718.
Dihydrofolate <=> Folate. Dihydrofolate + NAD+ <=> Folate + NADH + H+ (R02235, EC 1.5.1.3). Catalysed by dihydrofolate reductase / thymidylate synthase: 137820114, 137830007.
Folate => Tetrahydrofolate. Tetrahydrofolate + 2 NAD+ <=> Folate + 2 NADH + 2 H+ (R00937, EC 1.5.1.3). Catalysed by dihydrofolate reductase / thymidylate synthase: 137820114, 137830007.
Tetrahydrofolate <=> THF-L-glutamate. ATP + Tetrahydrofolate + L-Glutamate <=> ADP + Orthophosphate + THF-L-glutamate (R00942, EC 6.3.2.17). Catalysed by folylpolyglutamate synthase: DFB, DFC.
Folate => Tetrahydrofolate. Tetrahydrofolate + 2 NADP+ <=> Folate + 2 NADPH + 2 H+ (R00940, EC 1.5.1.3). Catalysed by dihydrofolate reductase / thymidylate synthase: 137820114, 137830007.
Dihydrofolate <=> Folate. Dihydrofolate + NADP+ <=> Folate + NADPH + H+ (R02236, EC 1.5.1.3). Catalysed by dihydrofolate reductase / thymidylate synthase: 137820114, 137830007.
6-Pyruvoyltetrahydropterin => 6-Lactoyl-5,6,7,8-tetrahydropterin. 6-Lactoyl-5,6,7,8-tetrahydropterin + NADP+ <=> 6-Pyruvoyltetrahydropterin + NADPH + H+ (R04285, EC 1.1.1.184). Catalysed by carbonyl reductase 1: 137806297, 137806540, 137812555.
4a-Hydroxytetrahydrobiopterin => Dihydrobiopterin. 4a-Hydroxytetrahydrobiopterin <=> Dihydrobiopterin + H2O (R04734, EC 4.2.1.96). Catalysed by 4a-hydroxytetrahydrobiopterin dehydratase: 137809501, 137830448, 137832545.
Sepiapterin => 7,8-Dihydrobiopterin. 7,8-Dihydrobiopterin + NADP+ <=> Sepiapterin + NADPH + H+ (R02975, EC 1.1.1.184). Catalysed by carbonyl reductase 1: 137806297, 137806540, 137812555.
Molybdoenzyme molybdenum cofactor => Thio-molybdenum cofactor. Molybdoenzyme molybdenum cofactor + L-Cysteine + Reduced acceptor + H+ <=> Thio-molybdenum cofactor + L-Alanine + H2O + Acceptor (R11583, EC 2.8.1.9). Catalysed by molybdenum cofactor sulfurtransferase: ABA3 (137819775).
Chorismate => 4-Amino-4-deoxychorismate. Chorismate + L-Glutamine <=> 4-Amino-4-deoxychorismate + L-Glutamate (R01716, EC 2.6.1.85). Catalysed by para-aminobenzoate synthetase: EMB1997 (137827887).
4-Amino-4-deoxychorismate => 4-Aminobenzoate. 4-Amino-4-deoxychorismate <=> 4-Aminobenzoate + Pyruvate (R05553, EC 4.1.3.38). Catalysed by 4-amino-4-deoxychorismate lyase: ADCL (137813443), 137835190.
THF-polyglutamate <=> THF-polyglutamate. ATP + THF-polyglutamate(n) + L-Glutamate <=> ADP + Orthophosphate + THF-polyglutamate(n+1) (R04241, EC 6.3.2.17). Catalysed by folylpolyglutamate synthase: DFB, DFC.
THF-polyglutamate => Tetrahydrofolate. THF-polyglutamate + (n-1) H2O <=> Tetrahydrofolate + (n-1) L-Glutamate (R04242, EC 3.4.19.9). Catalysed by gamma-glutamyl hydrolase: 137835267, 137835268.

[Compounds on the reference map, across all species]
GTP; Tetrahydrofolate; 5-Phospho-alpha-D-ribose 1-diphosphate; 4-Hydroxybenzoate; Chorismate; Glycolaldehyde; Dihydrobiopterin; Tetrahydrobiopterin; Dihydrofolate; Folate; 4-Aminobenzoate; Sepiapterin; Dihydropteroate; 5,6,7,8-Tetrahydromethanopterin; 6-(Hydroxymethyl)-7,8-dihydropterin; 2,5-Diamino-6-(5-phospho-D-ribosylamino)pyrimidin-4(3H)-one; Pyrimidodiazepine; 7,8-Dihydrobiopterin; THF-polyglutamate; 6-Pyruvoyltetrahydropterin; 6-Lactoyl-5,6,7,8-tetrahydropterin; 6-Hydroxymethyl-7,8-dihydropterin diphosphate; 7,8-Dihydroneopterin; 7,8-Dihydroneopterin 3'-triphosphate; Formamidopyrimidine nucleoside triphosphate; 2,5-Diaminopyrimidine nucleoside triphosphate; Molybdopterin; Dihydroneopterin phosphate; Neopterin; 7,8-Dihydromethanopterin; 2,5-Diamino-6-(5'-triphosphoryl-3',4'-trihydroxy-2'-oxopentyl)-amino-4-oxopyrimidine; Biopterin; THF-L-glutamate; 4-Amino-4-deoxychorismate; 4a-Hydroxytetrahydrobiopterin; 7-Cyano-7-carbaguanine; 7-Aminomethyl-7-carbaguanine; Molybdoenzyme molybdenum cofactor; Precursor Z; Tetrahydrosarcinapterin; Adenylated molybdopterin; Guanylyl molybdenum cofactor; 6-Carboxy-5,6,7,8-tetrahydropterin; 7-Carboxy-7-carbaguanine; L-threo-Tetrahydrobiopterin; 4-(beta-D-Ribofuranosyl)aniline 5'-phosphate; N-[(7,8-Dihydropterin-6-yl)methyl]-4-(beta-D-ribofuranosyl)aniline 5'-phosphate; 7,8-Dihydroneopterin 2'-phosphate; 7,8-Dihydroneopterin 2',3'-cyclic phosphate; 5,6,7,8-Tetrahydromonapterin; 7,8-Dihydromonapterin; 7,8-Dihydroxanthopterin; 7,8-Dihydromonapterin 3'-triphosphate; 4-(beta-D-Ribofuranosyl)phenol 5'-phosphate; (8S)-3',8-Cyclo-7,8-dihydroguanosine 5'-triphosphate; Cytidylyl molybdenum cofactor; Thio-molybdenum cofactor; 6-(1'-Hydroxy-2'-oxopropyl)-tetrahydropterin

Name of this pathway: Folate biosynthesis - Phaseolus vulgaris (common bean)
KEGG pathway pvu00790
Class: Metabolism > Metabolism of cofactors and vitamins

[Modules complete in this genome]
Tetrahydrofolate biosynthesis, GTP => THF (M00126)
Molybdenum cofactor biosynthesis, GTP => molybdenum cofactor (M00880)

[Related pathways]
Purine metabolism; Phenylalanine, tyrosine and tryptophan biosynthesis; One carbon pool by folate
